Proteoglycans in cancer - Panthera leo (lion)
KEGG pathway plez05205
Organism: Panthera leo (lion) (Eukaryotes > Animals > Mammals > Carnivora)
Genes are placed on KEGG's reference pathway by orthology. The organism may not use every step.
Class: Human Diseases > Cancer: overview

Interactions and regulation (reference wiring, genes placed by orthology)
Key: -> activation, -| inhibition, => induced expression, =| repressed expression, --- binding, -+- dissociation, ..> indirect effect, -/- lost interaction, ... state change.
HPSE/HPSE2 ... SDC1
SDC1 -> MAPK1/MAPK3 (phosphorylation, indirect effect)
MAPK1/MAPK3 => PLAU; PLAUR (indirect effect)
ERBB2 -> GRB2
ERBB2 --- CD44
CD44 -> VAV2/VAV1/VAV3
CD44 --- Hyaluronic acid
VAV2/VAV1/VAV3 -> RAC1
GRB2 -> HRAS group (HRAS, KRAS, NRAS, RRAS, RRAS2, MRAS) (indirect effect)
HRAS group -> BRAF/RAF1
BRAF/RAF1 -> MAP2K1/MAP2K2 (phosphorylation)
MAP2K1/MAP2K2 -> MAPK1/MAPK3 (phosphorylation)
SRC -> CTTN/HCLS1 (phosphorylation)
COL1A1/COL1A2 -> ITGA2/ITGB1
VTN -> ITGAV group (ITGAV, 122205880 [ITGB3], 122212794 [ITGB3], 122212796 [ITGB3])
VTN --- Heparan sulfate
Heparan sulfate --- ITGA2/ITGB1
SDC1 -> ITGAV group
CD44 --- IQGAP1
IQGAP1 -> MAPK1/MAPK3
MAPK1/MAPK3 phosphorylates ESR1
ESR1 => CCND1
IQGAP1 --- ACTG1/ACTB
FN1 --- Heparan sulfate
FN1 -> ITGAV/ITGB5
Binding domain for HGF in heparin/heparan sulfate --- HGF
HGF -> MET
MET -> GAB1; GRB2
BRAF/RAF1 -> MAPK1/MAPK3 (phosphorylation, indirect effect)
GAB1 -> PIK3CA group (PIK3CA, PIK3CD, PIK3CB, PIK3R2, PIK3R1, 122226940 [PIK3R1_2_3])
PIK3CA group -> AKT2/AKT3/AKT1 (phosphorylation, indirect effect)
CD44 -> TIAM1; ARHGEF1; ARHGEF12
TIAM1 -> RAC1
RAC1 ..> PAK1
PAK1 --- TIAM1
ARHGEF12 -> RHOA
RHOA -> 122201660 [PLCE]
122201660 [PLCE] ..> ITPR1/ITPR2/ITPR3
ITPR1/ITPR2/ITPR3 -> CAMK2G group (CAMK2G, CAMK2B, CAMK2D, CAMK2A) (indirect effect)
ARHGEF1 --- RHOA
RHOA --- ROCK1/ROCK2
ROCK1/ROCK2 ..> ANK1/ANK2/ANK3
ROCK1/ROCK2 -> GAB1; SLC9A1; PPP1CA group (PPP1CA, PPP1CC, PPP1CB, PPP1R12A, PPP1R12B) (phosphorylation)
ANK1/ANK2/ANK3 --- TIAM1
FN1 -> ITGA5/ITGB1
SDC1 -> WNT1
WNT1 -> FZD2 group (FZD2, FZD3, FZD4, FZD8, FZD5, FZD6, FZD1, FZD7, FZD10, FZD9)
FZD2 group -> CTNNB1 (indirect effect)
EZR -> ACTG1/ACTB
CD44 --- ANK1/ANK2/ANK3
ANK1/ANK2/ANK3 -> ITPR1/ITPR2/ITPR3
CD44 --- NANOG; TWIST1/TWIST2
NANOG --- the complex of DDX5 + DROSHA; STAT3
RDX -> ACTG1/ACTB
FN1 --- Binding domain for FGF2 in heparin/heparan sulfate
FN1 -> SDC4
Binding domain for FGF2 in heparin/heparan sulfate --- FGF2
FGF2 -> FGFR1
FGFR1 -> FRS2; PLCG1/PLCG2
PLCG1/PLCG2 -> PRKCA/PRKCB/PRKCG (indirect effect)
FRS2 -> the complex of GRB2 + PTPN11/122228097 [PTPN11] (indirect effect)
the complex of GRB2 + PTPN11/122228097 [PTPN11] -> SOS1/SOS2
SOS1/SOS2 -> HRAS group
HRAS group -> MAPK1/MAPK3 (phosphorylation, indirect effect)
ITGA5/ITGB1 -> SRC
SRC -> PTK2
SDC4 -> PRKCA; PXN; PTK2
the complex of EGFR + CAV1/CAV2/CAV3 ..> CD63
Binding domain for FGF2 in heparin/heparan sulfate --- HBEGF
FGFR1 -> MAPK1/MAPK3 (phosphorylation, indirect effect)
HBEGF -> EGFR
EGFR -> MAPK1/MAPK3 (phosphorylation, indirect effect)
GPC1 -> HBEGF; FGF2
DCN --- IGF1; EGFR; the complex of TLR2 + TLR4; ERBB2/ERBB3/ERBB4; MET
DCN -| TGFB1
IGF1 --- IGF1R
IGF1R -> PIK3CA group (phosphorylation)
PIK3CA group -> PDPK1 (indirect effect)
AKT2/AKT3/AKT1 -> MTOR (indirect effect)
MTOR -> RPS6KB2/RPS6KB1 (phosphorylation)
RPS6KB2/RPS6KB1 -> the complex of EIF4B + 122229238 [RP-S6e]
PDPK1 -> RPS6KB2/RPS6KB1 (indirect effect)
EGFR -> CASP3; MAPK1/MAPK3 (indirect effect)
MAPK1/MAPK3 => CDKN1A (indirect effect)
ERBB2/ERBB3/ERBB4 -| CTNNB1; MYC; HIF1A (indirect effect)
MYC => TFAP4
TFAP4 -| CDKN1A
CTNNB1 => VEGFA
HIF1A => VEGFA
the complex of TLR2 + TLR4 => PDCD4; TNF; IL12B (indirect effect)
MET --- CBL
CBL -| MYC; CTNNB1; HIF1A (indirect effect)
CBL => TIMP3; THBS1 (indirect effect)
THBS1 -| MMP2
MMP2 -| VEGFA
VEGFA -| KDR
TIMP3 -| MMP2
IGF2 -> IGF1R
IGF1R -> MAPK1/MAPK3 (phosphorylation, indirect effect)
Heparan sulfate --- WNT1 group (WNT1, WNT2, WNT2B, WNT4, WNT5A, WNT5B, WNT6, WNT7A, WNT7B, WNT8A, WNT9B, WNT9A, WNT10B, WNT10A, WNT11, WNT16)
WNT1 group -> FZD2 group
SHH/IHH --- Heparan sulfate
SHH/IHH -+- PTCH1
PTCH1 --- SMO
LUM -> FASLG
LUM -| MDM2; TGFB2
FASLG -> FAS
TGFB2 -> SMAD2 (phosphorylation, indirect effect)
MDM2 -| TP53
HSPG2 -> ITGA2/ITGB1; VEGFA
HSPG2 ... HSPG2
ITGA2/ITGB1 -> PTPN6; PRKACA/PRKACB
PTPN6 -| KDR (dephosphorylation)
PRKACA/PRKACB -> PTK2 (phosphorylation)
PTK2 -> MAPK14 group (MAPK14, MAPK13, MAPK12, MAPK11)
MAPK14 group -> HSPB2 (phosphorylation)
VEGFA -> KDR
Heparan sulfate --- VEGFA

Genes
WNT2 (122213532): wingless-type MMTV integration site family, member 2 [K00182]
WNT2B (122228411): wingless-type MMTV integration site family, member 2 [K00182]
WNT4 (122228536): wingless-type MMTV integration site family, member 4 [K00408]
WNT5A (122214470): wingless-type MMTV integration site family, member 5 [K00444]
WNT5B (122224081): wingless-type MMTV integration site family, member 5 [K00444]
WNT6 (122228259): wingless-type MMTV integration site family, member 6 [K00445]
WNT7A (122204317): wingless-type MMTV integration site family, member 7 [K00572]
WNT7B (122223763): wingless-type MMTV integration site family, member 7 [K00572]
WNT8A (122200421): protein Wnt-8a [K00714]
PIK3CA (122198690): phosphatidylinositol-4,5-bisphosphate 3-kinase catalytic subunit alpha/beta/delta [K00922; EC 2.7.1.153]
PIK3CD (122227659): phosphatidylinositol-4,5-bisphosphate 3-kinase catalytic subunit alpha/beta/delta [K00922; EC 2.7.1.153]
PIK3CB (122229483): phosphatidylinositol-4,5-bisphosphate 3-kinase catalytic subunit alpha/beta/delta [K00922; EC 2.7.1.153]
WNT9B (122206905): wingless-type MMTV integration site family, member 9 [K01064]
WNT9A (122215870): wingless-type MMTV integration site family, member 9 [K01064]
PLCG1 (122215535): phosphatidylinositol phospholipase C, gamma-1 [K01116; EC 3.1.4.11]
PLAU (122202007): urokinase plasminogen activator [K01348; EC 3.4.21.73]
WNT10B (122225642): wingless-type MMTV integration site family, member 10 [K01357]
WNT10A (122228261): wingless-type MMTV integration site family, member 10 [K01357]
122204808: procathepsin L-like [K01365; EC 3.4.22.15]
122204813: procathepsin L-like [K01365; EC 3.4.22.15]
WNT11 (122199936): wingless-type MMTV integration site family, member 11 [K01384]
MMP2 (122208577): matrix metalloproteinase-2 (gelatinase A) [K01398; EC 3.4.24.24]
WNT16 (122210448): wingless-type MMTV integration site family, member 16 [K01558]
CTNNB1 (122229389): catenin beta 1 [K02105]
CASP3 (122217378): caspase 3 [K02187; EC 3.4.22.56]
FZD2 (122206567): frizzled 2 [K02235]
FZD3 (122217657): frizzled 3 [K02329]
FZD4 (122200330): frizzled 4 [K02354]
FZD8 (122224052): frizzled 5/8 [K02375]
FZD5 (122226557): frizzled 5/8 [K02375]
FZD6 (122211069): frizzled 6 [K02376]
FZD1 (122207374): frizzled 1/7 [K02432]
FZD7 (122226499): frizzled 1/7 [K02432]
PIK3R2 (122214173): phosphoinositide-3-kinase regulatory subunit alpha/beta/delta [K02649]
PIK3R1 (122220865): phosphoinositide-3-kinase regulatory subunit alpha/beta/delta [K02649]
122226940: phosphoinositide-3-kinase regulatory subunit alpha/beta/delta [K02649]
PRKCA (122207303): classical protein kinase C alpha type [K02677; EC 2.7.11.13]
HRAS (122199586): GTPase HRas [K02833]
FZD10 (122203612): frizzled 9/10 [K02842]
FZD9 (122209320): frizzled 9/10 [K02842]
122229238: 40S ribosomal protein S6-like [K02991]
SOS1 (122216393): son of sevenless [K03099]
SOS2 (122222562): son of sevenless [K03099]
TNF (122219685): tumor necrosis factor superfamily, member 2 [K03156]
WNT1 (122225643): wingless-type MMTV integration site family, member 1 [K03209]
EIF4B (122224597): translation initiation factor 4B [K03258]
DROSHA (122227918): ribonuclease III [K03685; EC 3.1.26.3]
PLAUR (122208067): plasminogen activator, urokinase receptor [K03985]
PRKACA (122214051): protein kinase A [K04345; EC 2.7.11.11]
PRKACB (122227724): protein kinase A [K04345; EC 2.7.11.11]
EGFR (122205603): epidermal growth factor receptor [K04361; EC 2.7.10.1]
FGFR1 (122217613): fibroblast growth factor receptor 1 [K04362; EC 2.7.10.1]
GRB2 (122207289): growth factor receptor-bound protein 2 [K04364]
BRAF (122212673): B-Raf proto-oncogene serine/threonine-protein kinase [K04365; EC 2.7.11.1]
RAF1 (122203952): RAF proto-oncogene serine/threonine-protein kinase [K04366; EC 2.7.11.1]
MAP2K1 (122221892): mitogen-activated protein kinase kinase 1 [K04368; EC 2.7.12.2]
MAP2K2 (122213780): mitogen-activated protein kinase kinase 2 [K04369; EC 2.7.12.2]
MAPK1 (122203763): mitogen-activated protein kinase 1/3 [K04371; EC 2.7.11.24]
MAPK3 (122209715): mitogen-activated protein kinase 1/3 [K04371; EC 2.7.11.24]
MYC (122211098): Myc proto-oncogene protein [K04377]
FASLG (122211888): tumor necrosis factor ligand superfamily member 6 [K04389]
FAS (122201774): tumor necrosis factor receptor superfamily member 6 [K04390]
RAC1 (122210076): Ras-related C3 botulinum toxin substrate 1 [K04392]
PAK1 (122201082): p21-activated kinase 1 [K04409; EC 2.7.11.1]
MAPK14 (122219824): p38 MAP kinase [K04441; EC 2.7.11.24]
MAPK13 (122219827): p38 MAP kinase [K04441; EC 2.7.11.24]
MAPK12 (122225290): p38 MAP kinase [K04441; EC 2.7.11.24]
MAPK11 (122225291): p38 MAP kinase [K04441; EC 2.7.11.24]
TP53 (122206426): tumor protein p53 [K04451]
AKT2 (122209105): RAC serine/threonine-protein kinase [K04456; EC 2.7.11.1]
AKT3 (122212478): RAC serine/threonine-protein kinase [K04456; EC 2.7.11.1]
AKT1 (122223188): RAC serine/threonine-protein kinase [K04456; EC 2.7.11.1]
SMAD2 (122203814): mothers against decapentaplegic homolog 2 [K04500]
CCND1 (122199681): G1/S-specific cyclin-D1 [K04503]
RHOA (122214341): Ras homolog gene family, member A [K04513]
ROCK1 (122203376): Rho-associated protein kinase 1 [K04514; EC 2.7.11.39]
CAMK2G (122202005): calcium/calmodulin-dependent protein kinase (CaM kinase) II [K04515; EC 2.7.11.17]
CAMK2B (122205065): calcium/calmodulin-dependent protein kinase (CaM kinase) II [K04515; EC 2.7.11.17]
CAMK2D (122217937): calcium/calmodulin-dependent protein kinase (CaM kinase) II [K04515; EC 2.7.11.17]
CAMK2A (122226322): calcium/calmodulin-dependent protein kinase (CaM kinase) II [K04515; EC 2.7.11.17]
DCN (122224907): decorin [K04660]
RPS6KB2 (122199733): ribosomal protein S6 kinase beta [K04688; EC 2.7.11.1]
RPS6KB1 (122207376): ribosomal protein S6 kinase beta [K04688; EC 2.7.11.1]
STAT3 (122205914): signal transducer and activator of transcription 3 [K04692]
CBL (122200383): E3 ubiquitin-protein ligase CBL [K04707; EC 2.3.2.27]
ITPR1 (122214597): inositol 1,4,5-triphosphate receptor type 1 [K04958]
ITPR2 (122224364): inositol 1,4,5-triphosphate receptor type 2 [K04959]
ITPR3 (122219786): inositol 1,4,5-triphosphate receptor type 3 [K04960]
ERBB2 (122206411): receptor tyrosine-protein kinase erbB-2 [K05083; EC 2.7.10.1]
ERBB3 (122224681): receptor tyrosine-protein kinase erbB-3 [K05084; EC 2.7.10.1]
ERBB4 (122226074): receptor tyrosine-protein kinase erbB-4 [K05085; EC 2.7.10.1]
IGF1R (122221672): insulin-like growth factor 1 receptor [K05087; EC 2.7.10.1]
KDR (122218226): kinase insert domain protein receptor [K05098; EC 2.7.10.1]
MET (122210195): proto-oncogene tyrosine-protein kinase Met [K05099; EC 2.7.10.1]
IL12B (122225218): interleukin 12B [K05425]
VEGFA (122220678): vascular endothelial growth factor A [K05448]
IGF1 (122225002): insulin-like growth factor 1 [K05459]
HGF (122206900): hepatocyte growth factor [K05460]
ACTG1 (122206094): (RefSeq) actin, cytoplasmic 2 [K05692]
ACTB (122209443): (RefSeq) actin, cytoplasmic 1 [K05692]
PTPN6 (122224185): tyrosine-protein phosphatase non-receptor type 6 [K05697; EC 3.1.3.48]
SRC (122215572): tyrosine-protein kinase Src [K05704; EC 2.7.10.2]
FN1 (122226592): fibronectin 1 [K05717]
ITGB1 (122224037): integrin beta 1 [K05719]
PTK2 (122211150): focal adhesion kinase 1 [K05725; EC 2.7.10.2]
VAV2 (122204463): guanine nucleotide exchange factor VAV [K05730]
VAV1 (122213854): guanine nucleotide exchange factor VAV [K05730]
VAV3 (122228240): guanine nucleotide exchange factor VAV [K05730]
TIAM1 (122229758): T-lymphoma invasion and metastasis-inducing protein 1 [K05731]
SLC9A1 (122225811): solute carrier family 9 (sodium/hydrogen exchanger), member 1 [K05742]
PXN (122204243): paxillin [K05760]
RDX (122199328): (RefSeq) radixin isoform X1 [K05762]
PLCG2 (122207910): phosphatidylinositol phospholipase C, gamma-2 [K05859; EC 3.1.4.11]
122201660: phosphatidylinositol phospholipase C, epsilon [K05860; EC 3.1.4.11]
CTTN (122199966): (RefSeq) src substrate cortactin isoform X1 [K06106]
HCLS1 (122229782): (RefSeq) hematopoietic lineage cell-specific protein [K06106]
PTCH1 (122204940): patched 1 [K06225]
SMO (122211134): smoothened [K06226]
COL1A1 (122206593): collagen type I alpha [K06236]
COL1A2 (122207787): collagen type I alpha [K06236]
VTN (122206394): vitronectin [K06251]
HSPG2 (122226287): basement membrane-specific heparan sulfate proteoglycan core protein [K06255]
CD44 (122200273): CD44 antigen [K06256]
SDC1 (122216583): syndecan 1 [K06257]
PPP1CA (122199565): (RefSeq) serine/threonine-protein phosphatase PP1-alpha catalytic subunit [K06269; EC 3.1.3.16]
PPP1CC (122203189): (RefSeq) serine/threonine-protein phosphatase PP1-gamma catalytic subunit [K06269; EC 3.1.3.16]
PPP1CB (122216474): (RefSeq) serine/threonine-protein phosphatase PP1-beta catalytic subunit [K06269; EC 3.1.3.16]
PPP1R12A (122224860): protein phosphatase 1 regulatory subunit 12A [K06270]
PDPK1 (122209807): 3-phosphoinositide dependent protein kinase-1 [K06276; EC 2.7.11.1]
CAV1 (122210173): caveolin 1 [K06278]
ITGA2 (122226642): integrin alpha 2 [K06481]
ITGA5 (122224640): integrin alpha 5 [K06484]
ITGAV (122226366): integrin alpha V [K06487]
122205880: integrin beta-3-like [K06493]
122212794: integrin beta-3 [K06493]
122212796: integrin beta-3-like [K06493]
CD63 (122224657): CD63 antigen [K06497]
ITGB5 (122229678): integrin beta 5 [K06588]
CDKN1A (122219837): cyclin-dependent kinase inhibitor 1A [K06625]
MDM2 (122224813): E3 ubiquitin-protein ligase Mdm2 [K06643; EC 2.3.2.27]
MTOR (122228743): serine/threonine-protein kinase mTOR [K07203; EC 2.7.11.1]
PTPN11 (122204265): tyrosine-protein phosphatase non-receptor type 11 [K07293; EC 3.1.3.48]
122228097: tyrosine-protein phosphatase non-receptor type 11 [K07293; EC 3.1.3.48]
ARHGEF12 (122201026): Rho guanine nucleotide exchange factor 12 [K07532]
KRAS (122224356): GTPase KRas [K07827]
NRAS (122228482): GTPase NRas [K07828]
RRAS (122208739): Ras-related protein R-Ras [K07829]
RRAS2 (122199216): Ras-related protein R-Ras2 [K07830]
MRAS (122229382): Ras-related protein M-Ras [K07831]
HPSE (122218085): heparanase [K07964; EC 3.2.1.166]
HPSE2 (122201922): heparanase 2 [K07965; EC 3.2.1.-]
EZR (122220546): (RefSeq) ezrin isoform X1 [K08007]
GPC1 (122226880): glypican 1 [K08107]
LUM (122224906): lumican [K08122]
HIF1A (122222791): hypoxia-inducible factor 1 alpha [K08268]
HBEGF (122200451): heparin-binding EGF-like growth factor [K08523]
ESR1 (122220501): estrogen receptor alpha [K08550]
TWIST1 (122213494): twist [K09069]
TWIST2 (122228467): twist [K09069]
TFAP4 (122210008): transcription factor AP-4 [K09108]
ANK2 (122217939): (RefSeq) ankyrin-2 isoform X1 [K09255]
ANK3 (122201648): (RefSeq) ankyrin-3 isoform X1 [K09259]
HOXD10 (122227934): homrobox protein Hox-D10 [K09295]
HSPB2 (122199190): heat shock protein beta-2 [K09543]
GAB1 (122217827): GRB2-associated-binding protein 1 [K09593]
TLR2 (122217778): toll-like receptor 2 [K10159]
TLR4 (122204854): toll-like receptor 4 [K10160]
NANOG (122225553): homeobox protein Nanog [K10164]
ANK1 (122217584): (RefSeq) ankyrin-1 isoform X1 [K10380]
SHH (122213247): sonic hedgehog [K11988]
IHH (122228265): indian hedgehog [K11989]
PPP1R12B (122212059): protein phosphatase 1 regulatory subunit 12B [K12329]
ARHGEF1 (122207921): Rho guanine nucleotide exchange factor 1 [K12330]
FRS2 (122224818): fibroblast growth factor receptor substrate 2 [K12461]
DDX5 (122206986): probable ATP-dependent RNA helicase DDX5 [K12823; EC 5.6.2.7]
CAV2 (122210185): caveolin 2 [K12958]
CAV3 (122213418): caveolin 3 [K12959]
TGFB1 (122207606): transforming growth factor beta-1 [K13375]
TGFB2 (122211883): transforming growth factor beta-2 [K13376]
IGF2 (122200534): insulin-like growth factor 2 [K13769]
SDC4 (122215492): syndecan 4 [K16338]
IQGAP1 (122221581): (RefSeq) ras GTPase-activating-like protein IQGAP1 [K16848]
THBS1 (122222202): thrombospondin 1 [K16857]
PDCD4 (122202025): programmed cell death protein 4 [K16865]
TIMP3 (122225053): metalloproteinase inhibitor 3 [K16866]
ROCK2 (122216616): Rho-associated protein kinase 2 [K17388; EC 2.7.11.39]
FGF2 (122218441): fibroblast growth factor 2 [K18497]
PRKCB (122209806): classical protein kinase C beta type [K19662; EC 2.7.11.13]
PRKCG (122208515): classical protein kinase C gamma type [K19663; EC 2.7.11.13]
